MapMan bin: Multi-process regulation > circadian clock system > morning element regulation > repression factor (CHE)
Species: Ananas comosus
Database: MapMan bin assignment (PLAZA 5.0)
Identifier: 27.1.5.3
Parent bin: Multi-process regulation > circadian clock system > morning element regulation

Genes assigned to this bin (1):
- Aco010326
